A KEGG organism pathway
Organism: Phnomibacter ginsenosidimutans (Prokaryotes > Bacteria > Bacteroidota > Phnomibacter)
Genes are placed on KEGG's reference pathway by orthology. The organism may not use every step.
Only part of this genome's gene assignments is listed here.

Reaction sequence 1 (genes listed for only part of it)
Step 1: GTP => 2,5-Diamino-6-(5-phospho-D-ribosylamino)pyrimidin-4(3H)-one. GTP + 4 H2O <=> Formate + 2,5-Diamino-6-(5-phospho-D-ribosylamino)pyrimidin-4(3H)-one + 2 Orthophosphate (R00425, EC 3.5.4.25). Catalysed by 3,4-dihydroxy 2-butanone 4-phosphate synthase / GTP cyclohydrolase II: GLV81_09615.
Step 2: 2,5-Diamino-6-(5-phospho-D-ribosylamino)pyrimidin-4(3H)-one => 5-Amino-6-(5'-phosphoribosylamino)uracil. 2,5-Diamino-6-(5-phospho-D-ribosylamino)pyrimidin-4(3H)-one + H2O <=> 5-Amino-6-(5'-phosphoribosylamino)uracil + Ammonia (R03459, EC 3.5.4.26). Catalysed by diaminohydroxyphosphoribosylaminopyrimidine deaminase / 5-amino-6-(5-phosphoribosylamino)uracil reductase: ribD (GLV81_07030).
Step 3: 5-Amino-6-(5'-phosphoribosylamino)uracil => 5-Amino-6-(5'-phospho-D-ribitylamino)uracil. 5-Amino-6-(5'-phospho-D-ribitylamino)uracil + NADP+ <=> 5-Amino-6-(5'-phosphoribosylamino)uracil + NADPH + H+ (R03458, EC 1.1.1.193). Catalysed by diaminohydroxyphosphoribosylaminopyrimidine deaminase / 5-amino-6-(5-phosphoribosylamino)uracil reductase: ribD.
Step 4: 5-Amino-6-(5'-phospho-D-ribitylamino)uracil => 5-Amino-6-(1-D-ribitylamino)uracil. Reaction R07280.
Step 5: New starting compound: D-Ribulose 5-phosphate => L-3,4-Dihydroxybutan-2-one 4-phosphate. D-Ribulose 5-phosphate <=> L-3,4-Dihydroxybutan-2-one 4-phosphate + Formate (R07281, EC 4.1.99.12). Catalysed by 3,4-dihydroxy 2-butanone 4-phosphate synthase / GTP cyclohydrolase II: GLV81_09615.
Step 6: 5-Amino-6-(1-D-ribitylamino)uracil + L-3,4-Dihydroxybutan-2-one 4-phosphate => 6,7-Dimethyl-8-(D-ribityl)lumazine. 5-Amino-6-(1-D-ribitylamino)uracil + L-3,4-Dihydroxybutan-2-one 4-phosphate <=> 6,7-Dimethyl-8-(D-ribityl)lumazine + 2 H2O + Orthophosphate (R04457, EC 2.5.1.78). Catalysed by 6,7-dimethyl-8-ribityllumazine synthase: GLV81_14415.
Step 7: 6,7-Dimethyl-8-(D-ribityl)lumazine => Riboflavin. 2 6,7-Dimethyl-8-(D-ribityl)lumazine <=> Riboflavin + 5-Amino-6-(1-D-ribitylamino)uracil (R00066, EC 2.5.1.9). Catalysed by riboflavin synthase: GLV81_05660.
Step 8: Riboflavin => FMN. ATP + Riboflavin <=> ADP + FMN (R00549, EC 2.7.1.26). Catalysed by riboflavin kinase / FMN adenylyltransferase: GLV81_07160.
Step 9: FMN => FAD. ATP + FMN <=> Diphosphate + FAD (R00161, EC 2.7.7.2). Catalysed by riboflavin kinase / FMN adenylyltransferase: GLV81_07160.

Further reactions
  FMN => Riboflavin. FMN + H2O <=> Riboflavin + Orthophosphate (R00548, EC 3.1.3.2). Catalysed by tartrate-resistant acid phosphatase type 5: GLV81_09860.
  Dimethylallyl phosphate + Reduced FMN => Prenylated FMNH2. Dimethylallyl phosphate + Reduced FMN <=> Prenylated FMNH2 + Orthophosphate (R11225, EC 2.5.1.129). Catalysed by flavin prenyltransferase: GLV81_06425.
  Dimethylallyl diphosphate => Dimethylallyl phosphate. Dimethylallyl diphosphate + H2O <=> Dimethylallyl phosphate + Orthophosphate (R12896, EC 3.6.1.-). Catalysed by ADP-ribose diphosphatase: GLV81_10640.

This pathway is Riboflavin metabolism - Phnomibacter ginsenosidimutans.
KEGG pathway fls00740
Class: Metabolism > Metabolism of cofactors and vitamins
